Organism: Tritonibacter multivorans. Proteins placed by automatic annotation (unreviewed entries).

Sub-pathway: UDP from UMP (UMPK route)
Step 1 of 1: UMP kinase (EC 2.7.4.22). Genes: pyrH (TRM7557_03756, A0A0P1GJQ7)
  UMP + ATP = UDP + ADP [RHEA:24400]

Sub-pathway: CTP from UDP
Step 2 of 2: CTP synthase (glutamine hydrolyzing) (EC 6.3.4.2). Genes: pyrG (TRM7557_01125, A0A0P1G538)
  UTP + L-glutamine + ATP + H2O = CTP + L-glutamate + ADP + phosphate + 2 H(+) [RHEA:26426]
  UTP + NH4(+) + ATP = CTP + ADP + phosphate + 2 H(+) [RHEA:16597]
  L-glutamine + H2O = L-glutamate + NH4(+) [RHEA:15889]

Pathway: CTP biosynthesis via de novo pathway (pyrimidine metabolism) in Tritonibacter multivorans.
